# CX3CR1
Organism: Canis lupus familiaris

Ligands in cell-cell communication lists:
1. CCL26 (C-C motif chemokine 26): listed by ConnectomeDB2025; inferred from the human pair; PMID 20974991, 36790376
2. CX3CL1: listed by ConnectomeDB2025; inferred from the human pair; PMID 11432858, 14607932, 23125415, 9390561, 9931005